Organism: Orenia marismortui. Proteins placed by automatic annotation (unreviewed entries).

Sub-pathway: FMN from riboflavin (ATP route)
Step 1 of 1: riboflavin kinase (EC 2.7.1.26); FAD synthase (EC 2.7.7.2). Genes: C7959_1091 (A0A4R8H9N6)
  riboflavin + ATP = FMN + ADP + H(+) [RHEA:14357]
  FMN + ATP + H(+) = FAD + diphosphate [RHEA:17237]

Pathway: FMN biosynthesis (cofactor biosynthesis) in Orenia marismortui.
